CRH: predicted functional interactions
Reactome functional interaction network. Organism: Homo sapiens.

CRH has a predicted functional interaction (classifier score) with UCN (0.88).